Metabolic network bigg_e_coli_core of Escherichia coli (strain K12): one group of reactions.

- Ribose-5-phosphate isomerase (RPI): alpha-D-ribofuranose 5-phosphate <=> D-ribulose 5-phosphate + 2 H(+) [cytoplasm]. Genes: rpiA or rpiB
- Glucose-6-phosphate isomerase (PGI): beta-D-fructose 6-phosphate <=> D-glucose 6-phosphate [cytoplasm]. Genes: pgi
- Triose-phosphate isomerase (TPI): glyceraldehyde 3-phosphate <=> 2 H(+) + dihydroxyacetone phosphate [cytoplasm]. Genes: tpiA

Group: Isomerases: intramolecular oxidoreductases (EC 5.3)
